KBase model GCF_000317475.1: Ubiquinone and other terpenoid-quinone biosynthesis
Organism: Phormidium nigroviride PCC 7112
16 reactions and 17 genes.
The model file names no subsystems; reactions are grouped by the subsystem or pathway that their identifiers have in BiGG, VMH, KEGG or MetaCyc, so a group may be only a fragment of its pathway.

reaction | equation | compartment | EC | gene rule | PMID
rxn05034_c0: solanesyl-diphosphate:4-hydroxybenzoate nonaprenyltransferase | 4-Hydroxybenzoate + Solanesyl diphosphate ⇌ PPi + H+ + Nonaprenyl-4-hydroxybenzoate | cytosol | 2.5.1.39 | OSC7112_RS10575 | -
rxn00527_c0: L-Tyrosine:2-oxoglutarate aminotransferase | 2-Oxoglutarate + L-Tyrosine ⇌ L-Glutamate + p-hydroxyphenylpyruvate | cytosol | 2.6.1.1, 2.6.1.5, 2.6.1.57 | (OSC7112_RS17085 and OSC7112_RS08395 and OSC7112_RS10905 and OSC7112_RS01260) or (OSC7112_RS12425 and OSC7112_RS03065) | -
rxn01827_c0: 4-Hydroxyphenylpyruvate:oxygen oxidoreductase (hydroxylating,decarboxylating) | O2 + p-hydroxyphenylpyruvate ⇌ CO2 + Homogentisate | cytosol | 1.13.11.27 | OSC7112_RS14935 | -
rxn03893_c0: all-trans-octaprenyl-diphosphate:4-hydroxybenzoate 3-octaprenyltransferase | 4-Hydroxybenzoate + Farnesylfarnesylgeraniol → PPi + H+ + 3-Octaprenyl-4-hydroxybenzoate | cytosol | 2.5.1.-, 2.5.1.39 | OSC7112_RS10575 | -
rxn03393_c0: 3-octaprenyl-4-hydroxybenzoate carboxy-lyase | H+ + 3-Octaprenyl-4-hydroxybenzoate → CO2 + 2-Octaprenylphenol | cytosol | 4.1.1.- | OSC7112_RS14985 or OSC7112_RS21985 | -
rxn01258_c0: Chorismate hydroxymutase | Chorismate ⇌ Isochorismate | cytosol | 5.4.4.2, 5.4.99.6 | OSC7112_RS27410 | -
rxn11702_c0: 2-succinyl-5-enolpyruvyl-6-hydroxy-3-cyclohexene-1-carboxylate synthase | 2-Oxoglutarate + H+ + Isochorismate → CO2 + 2-Succinyl-5-enolpyruvyl-6-hydroxy-3-cyclohexene-1-carboxylate | cytosol | 2.2.1.9 | OSC7112_RS27420 | -
rxn11703_c0: 2-succinyl-6-hydroxy-2,4-cyclohexadiene-1-carboxylate synthase | 2-Succinyl-5-enolpyruvyl-6-hydroxy-3-cyclohexene-1-carboxylate → Pyruvate + SHCHC | cytosol | 4.2.99.20 | OSC7112_RS27390 | -
rxn02832_c0: (1R,6R)-6-hydroxy-2-succinylcyclohexa-2,4-diene-1-carboxylate hydrolyase (2-succinylbenzoate-forming) | SHCHC → H2O + Succinylbenzoate | cytosol | 4.2.1.113 | OSC7112_RS27385 | -
rxn02831_c0: O-Succinylbenzoate:CoA ligase (AMP-forming) | ATP + CoA + Succinylbenzoate → PPi + AMP + H+ + Succinylbenzoyl-CoA | cytosol | 6.2.1.26 | OSC7112_RS27380 | -
rxn02898_c0: O-Succinylbenzoyl-CoA 1,4-dihydroxy-2-naphthoate-lyase | Succinylbenzoyl-CoA → CoA + 1-4-Dihydroxy-2-naphthoate | cytosol | 4.1.3.36 | OSC7112_RS12520 | -
rxn05024_c0: 4-(2-carboxyphenyl)-4-oxobutanoyl-CoA dehydratase (cyclizing) | H+ + Succinylbenzoyl-CoA → H2O + 1,4-Dihydroxy-2-naphthoyl-CoA | cytosol | 4.1.3.36 | OSC7112_RS12520 | -
rxn03395_c0: S-adenosyl-L-methionine:3-(all-trans-octaprenyl)benzene-1,2-diol 2-O-methyltransferase | S-Adenosyl-L-methionine + 2-Octaprenyl-6-hydroxyphenol ⇌ S-Adenosyl-homocysteine + H+ + 2-Octaprenyl-6-methoxyphenol | cytosol | 2.1.1.222 | OSC7112_RS18360 | -
rxn11946_c0: 3-demethylubiquinone-9 3-o-methyltransferase | S-Adenosyl-L-methionine + 2-Octaprenyl-3-methyl-5-hydroxy-6-methoxy-1,4-benzoquinone ⇌ S-Adenosyl-homocysteine + H+ + Ubiquinone-8 | cytosol | 2.1.1.64 | OSC7112_RS18360 | -
rxn03397_c0 | S-Adenosyl-L-methionine + 2-Octaprenyl-6-methoxy-1,4-benzoquinone → S-Adenosyl-homocysteine + H+ + 2-Octaprenyl-3-methyl-6-methoxy-1,4-benzoquinone | cytosol | 2.1.1.201 | - | -
rxn04139_c0: 2-Octaprenyl-3-methyl-6-methoxy-1,4-benzoquinone ,NADPH2:oxygen oxidoreductase | NADPH + O2 + H+ + 2-Octaprenyl-3-methyl-6-methoxy-1,4-benzoquinone → H2O + NADP + 2-Octaprenyl-3-methyl-5-hydroxy-6-methoxy-1,4-benzoquinone | cytosol | 1.14.13.- | - | -